LPS lipid A biosynthesis in Mycolicibacterium chubuense

Class: Bacterial outer membrane biogenesis. Proteins placed by automatic annotation (unreviewed entries).

Member: UDP-N-acetylglucosamine diphosphorylase (EC 2.7.7.23); glucosamine-1-phosphate N-acetyltransferase (EC 2.3.1.157). Genes: glmU (MCHUDSM44219_03973, A0A0J6VUR0)
  N-acetyl-alpha-D-glucosamine 1-phosphate + UTP + H(+) = UDP-N-acetyl-alpha-D-glucosamine + diphosphate [RHEA:13509]
  alpha-D-glucosamine 1-phosphate + acetyl-CoA = N-acetyl-alpha-D-glucosamine 1-phosphate + CoA + H(+) [RHEA:13725]
